# N-Glycan biosynthesis - Theobroma cacao (cacao)
KEGG pathway tcc00510
Organism: Theobroma cacao (cacao) (Eukaryotes > Plants > Eudicots > Mallow family)
Derived from the reference map by orthology, which does not show that the pathway is active here.
Class: Metabolism > Glycan biosynthesis and metabolism

N-glycans or asparagine-linked glycans are major constituents of glycoproteins in eukaryotes. N-glycans are covalently attached to asparagine with the consensus sequence of Asn-X-Ser/Thr by an N-glycosidic bond, GlcNAc b1- Asn. Biosynthesis of N-glycans begins on the cytoplasmic face of the ER membrane with the transferase reaction of UDP-GlcNAc and the lipid-like precursor P-Dol (dolichol phosphate) to generate GlcNAc a1- PP-Dol. After sequential addition of monosaccharides by ALG glycosyltransferases, the N-glycan precursor is attached by the OST (oligosaccharyltransferase) complex to the polypeptide chain that is being synthesized and translocated through the ER membrane. The protein-bound N-glycan precursor is subsequently trimmed, extended, and modified in the ER and Golgi by a complex series of reactions catalyzed by membrane-bound glycosidases and glycosyltransferases. N-glycans thus synthesized are classified into three types: high-mannose type, complex type, and hybrid type. Defects in N-glycan biosynthesis lead to a variety of human diseases known as congenital disorders of glycosylation.

## N-glycan precursor biosynthesis (module M00055, complete in this genome)
1. Dolichyl phosphate => N-Acetyl-D-glucosaminyldiphosphodolichol. UDP-N-acetyl-alpha-D-glucosamine + Dolichyl phosphate <=> UMP + N-Acetyl-D-glucosaminyldiphosphodolichol (R05969, EC 2.7.8.15). Catalysed by UDP-N-acetylglucosamine--dolichyl-phosphate N-acetylglucosaminephosphotransferase: 18598842.
2. N-Acetyl-D-glucosaminyldiphosphodolichol => N,N'-Chitobiosyldiphosphodolichol. UDP-N-acetyl-D-glucosamine + N-Acetyl-D-glucosaminyldiphosphodolichol <=> UDP + N,N'-Chitobiosyldiphosphodolichol (R05970, EC 2.4.1.141). Catalysed by beta-1,4-N-acetylglucosaminyltransferase: 18600417; beta-1,4-N-acetylglucosaminyltransferase: 18596544.
3. N,N'-Chitobiosyldiphosphodolichol => (GlcNAc)2 (Man)1 (PP-Dol)1. GDP-D-mannose + N,N'-Chitobiosyldiphosphodolichol <=> GDP + G00003 (R05972, EC 2.4.1.142). Catalysed by beta-1,4-mannosyltransferase: 18611902.
4. (GlcNAc)2 (Man)1 (PP-Dol)1 => (GlcNAc)2 (Man)2 (PP-Dol)1. GDP-D-mannose + G00003 <=> GDP + G00004 (R05973, EC 2.4.1.132). Catalysed by alpha-1,3/alpha-1,6-mannosyltransferase: LOC18594241 (18594241).
5. (GlcNAc)2 (Man)2 (PP-Dol)1 => (GlcNAc)2 (Man)3 (PP-Dol)1. GDP-D-mannose + G00004 <=> GDP + G00005 (R06238, EC 2.4.1.257). Catalysed by alpha-1,3/alpha-1,6-mannosyltransferase: LOC18594241.
6. (GlcNAc)2 (Man)3 (PP-Dol)1 => (GlcNAc)2 (Man)4 (PP-Dol)1. G00005 + GDP-D-mannose <=> G10526 + GDP (R06127, EC 2.4.1.131). Catalysed by alpha-1,2-mannosyltransferase: LEW3 (18585830).
7. (GlcNAc)2 (Man)4 (PP-Dol)1 => (GlcNAc)2 (Man)5 (PP-Dol)1. G10526 + GDP-D-mannose <=> G00006 + GDP (R06128, EC 2.4.1.131). Catalysed by alpha-1,2-mannosyltransferase: LEW3.
8. (GlcNAc)2 (Man)5 (PP-Dol)1 => (GlcNAc)2 (Man)6 (PP-Dol)1. Dolichyl phosphate D-mannose + G00006 <=> Dolichyl phosphate + G10595 (R06258, EC 2.4.1.258). Catalysed by alpha-1,3-mannosyltransferase: ALG3 (18613533).
9. (GlcNAc)2 (Man)6 (PP-Dol)1 => (GlcNAc)2 (Man)7 (PP-Dol)1. Dolichyl phosphate D-mannose + G10595 <=> Dolichyl phosphate + G10596 (R06259, EC 2.4.1.259). Catalysed by alpha-1,2-mannosyltransferase: EBS3 (18594174).
10. (GlcNAc)2 (Man)7 (PP-Dol)1 => (GlcNAc)2 (Man)8 (PP-Dol)1. Dolichyl phosphate D-mannose + G10596 <=> Dolichyl phosphate + G10597 (R06260, EC 2.4.1.260). Catalysed by alpha-1,6-mannosyltransferase: ALG12 (18614505).
11. (GlcNAc)2 (Man)8 (PP-Dol)1 => (GlcNAc)2 (Man)9 (PP-Dol)1. Dolichyl phosphate D-mannose + G10597 <=> Dolichyl phosphate + G00007 (R06261, EC 2.4.1.261). Catalysed by alpha-1,2-mannosyltransferase: EBS3.
12. From the substrate of step 1: Dolichyl phosphate => Dolichyl beta-D-glucosyl phosphate. UDP-glucose + Dolichyl phosphate <=> UDP + Dolichyl beta-D-glucosyl phosphate (R01005, EC 2.4.1.117). Catalysed by dolichyl-phosphate beta-glucosyltransferase: 18586096.
13. Dolichyl beta-D-glucosyl phosphate + (GlcNAc)2 (Man)9 (PP-Dol)1 => (Glc)1 (GlcNAc)2 (Man)9 (PP-Dol)1. Dolichyl D-glucosyl phosphate + G00007 <=> Dolichyl phosphate + G10598 (R06262, EC 2.4.1.267). Catalysed by alpha-1,3-glucosyltransferase: 18602064.
14. (Glc)1 (GlcNAc)2 (Man)9 (PP-Dol)1 => (Glc)2 (GlcNAc)2 (Man)9 (PP-Dol)1. Dolichyl D-glucosyl phosphate + G10598 <=> Dolichyl phosphate + G10599 (R06263, EC 2.4.1.265). Catalysed by alpha-1,3-glucosyltransferase: 18589510.
15. (Glc)2 (GlcNAc)2 (Man)9 (PP-Dol)1 => (Glc)3 (GlcNAc)2 (Man)9 (PP-Dol)1. Dolichyl D-glucosyl phosphate + G10599 <=> Dolichyl phosphate + G00008 (R06264, EC 2.4.1.256). Catalysed by alpha-1,2-glucosyltransferase: ALG10 (18597765).

## N-glycan precursor trimming (module M00073, complete in this genome)
1. (Glc)3 (GlcNAc)2 (Man)9 (Asn)1 => (Glc)2 (GlcNAc)2 (Man)9 (Asn)1. H2O + G00009 <=> beta-D-Glucose + G00171 (R05979, EC 3.2.1.106). Catalysed by mannosyl-oligosaccharide glucosidase: 18609047.
2. (Glc)2 (GlcNAc)2 (Man)9 (Asn)1 => (Glc)1 (GlcNAc)2 (Man)9 (Asn)1. H2O + G00171 <=> D-Glucose + G00010 (R05980, EC 3.2.1.207). Catalysed by mannosyl-oligosaccharide alpha-1,3-glucosidase: RSW3 (18611939).
3. (Glc)1 (GlcNAc)2 (Man)9 (Asn)1 => (GlcNAc)2 (Man)9 (Asn)1. H2O + G00010 <=> D-Glucose + G00011 (R05981, EC 3.2.1.207). Catalysed by mannosyl-oligosaccharide alpha-1,3-glucosidase: RSW3.
4. (GlcNAc)2 (Man)9 (Asn)1 => (GlcNAc)2 (Man)8 (Asn)1. H2O + G00011 <=> D-Mannose + G10694 (R06722, EC 3.2.1.209). Catalysed by endoplasmic reticulum Man9GlcNAc2 1,2-alpha-mannosidase: MNS3 (18596509).
5. (GlcNAc)2 (Man)8 (Asn)1 => (GlcNAc)2 (Man)5 (Asn)1. G10694 + 3 H2O <=> G00012 + 3 D-Mannose (R12479, EC 3.2.1.113). Catalysed by mannosyl-oligosaccharide alpha-1,2-mannosidase: 18589416, MNS1 (18595629).

## Further reactions
(GlcNAc)3 (Man)5 (Asn)1 => (GlcNAc)3 (Man)3 (Asn)1. G00013 + 2 H2O <=> G00014 + 2 alpha-D-Mannose (R05984, EC 3.2.1.114). Catalysed by alpha-mannosidase II: GMII (18601342).
(GlcNAc)3 (Man)3 (Asn)1 => (GlcNAc)4 (Man)3 (Asn)1. UDP-N-acetyl-D-glucosamine + G00014 <=> UDP + G00015 (R05985, EC 2.4.1.143). Catalysed by alpha-1,6-mannosyl-glycoprotein beta-1,2-N-acetylglucosaminyltransferase: 18612481.
(GlcNAc)4 (Man)3 (Asn)1 => (GlcNAc)5 (Man)3 (Asn)1. UDP-N-acetyl-D-glucosamine + G00015 <=> UDP + G00019 (R05986, EC 2.4.1.144). Catalysed by beta-1,4-mannosyl-glycoprotein beta-1,4-N-acetylglucosaminyltransferase: 18588798, 18600852, 18609574.
(Glc)3 (GlcNAc)2 (Man)9 (PP-Dol)1 + Protein asparagine => Dolichyl diphosphate + (Glc)3 (GlcNAc)2 (Man)9 (Asn)1. Protein asparagine + G00008 <=> Dolichyl diphosphate + G00009 (R05976, EC 2.4.99.18). Catalysed by dolichyl-diphosphooligosaccharide---protein glycosyltransferase subunit 4: 108661847, 18586129; dolichyl-diphosphooligosaccharide---protein glycosyltransferase: STT3B (18587116), STT3A (18588531); dolichyl-diphosphooligosaccharide---protein glycosyltransferase subunit 1 (ribophorin I): 18586410, 18591743; dolichyl-diphosphooligosaccharide---protein glycosyltransferase subunit 2 (ribophorin II): HAP6 (18613118); dolichyl-diphosphooligosaccharide---protein glycosyltransferase subunit DAD1/OST2: ATDAD1 (18606822); dolichyl-diphosphooligosaccharide---protein glycosyltransferase subunit DDOST/WBP1: 18608141, 18610990; dolichyl-diphosphooligosaccharide---protein glycosyltransferase subunit MAGT1/TUSC3: 18597100; oligosaccharyltransferase complex subunit OSTC: 18589457; transmembrane protein 258: 18588394; dolichyl-diphosphooligosaccharide--protein glycosyltransferase subunit KCP2: 18592405.
Dolichol => Dolichyl phosphate. CTP + Dolichol <=> CDP + Dolichyl phosphate (R01018, EC 2.7.1.108). Catalysed by dolichol kinase: 18590943.
GDP-mannose + Dolichyl phosphate => Dolichyl phosphate D-mannose. GDP-mannose + Dolichyl phosphate <=> GDP + Dolichyl phosphate D-mannose (R01009, EC 2.4.1.83). Catalysed by dolichol-phosphate mannosyltransferase: DPMS1 (18591699); dolichol phosphate-mannose biosynthesis regulatory protein: DPMS2 (18606806); dolichol-phosphate mannosyltransferase subunit 3: 18612731.
(GlcNAc)2 (Man)5 (Asn)1 => (GlcNAc)3 (Man)5 (Asn)1. UDP-N-acetyl-D-glucosamine + G00012 <=> UDP + G00013 (R05983, EC 2.4.1.101). Catalysed by alpha-1,3-mannosyl-glycoprotein beta-1,2-N-acetylglucosaminyltransferase: CGL1 (18608364).
Dolichyl diphosphate => Dolichyl phosphate. Dolichyl diphosphate + H2O <=> Dolichyl phosphate + Orthophosphate (R01004, EC 3.6.1.43). Catalysed by dolichyldiphosphatase: LPPGAMMA (18597913).
Polyprenol => Dolichol. Dolichol + NADP+ <=> Polyprenol + NADPH + H+ (R12299, EC 1.3.1.94). Catalysed by 3-oxo-5-alpha-steroid 4-dehydrogenase 3 / polyprenol reductase: 18586049, 18607676, 18610799.
ditrans,polycis-Polyprenal => Dolichal. Dolichal + NADP+ <=> ditrans,polycis-Polyprenal + NADPH + H+ (R13444, EC 1.3.1.94). Catalysed by 3-oxo-5-alpha-steroid 4-dehydrogenase 3 / polyprenol reductase: 18586049, 18607676, 18610799.

## Interactions and regulation (reference wiring, genes placed by orthology)
Key: -> activation, -| inhibition, => induced expression, =| repressed expression, --- binding, -+- dissociation, ..> indirect effect, -/- lost interaction, ... state change.
MNS3 is linked to MNS1/18589416 [MAN1A_C] (relation type not given)
MNS1/18589416 [MAN1A_C] is linked to CGL1 (relation type not given)

## Compounds on the reference map, across all species
GDP-mannose; Dolichyl phosphate; Dolichol; Dolichyl diphosphate; Dolichyl beta-D-glucosyl phosphate; Protein asparagine; Dolichyl phosphate D-mannose; Polyprenol; N-Acetyl-D-glucosaminyldiphosphodolichol; N,N'-Chitobiosyldiphosphodolichol; (GlcNAc)2 (Man)1 (PP-Dol)1; (GlcNAc)2 (Man)2 (PP-Dol)1; (GlcNAc)2 (Man)3 (PP-Dol)1; (GlcNAc)2 (Man)5 (PP-Dol)1; (GlcNAc)2 (Man)9 (PP-Dol)1; (Glc)3 (GlcNAc)2 (Man)9 (PP-Dol)1; (Glc)3 (GlcNAc)2 (Man)9 (Asn)1; (Glc)1 (GlcNAc)2 (Man)9 (Asn)1; (GlcNAc)2 (Man)9 (Asn)1; (GlcNAc)2 (Man)5 (Asn)1; (GlcNAc)3 (Man)5 (Asn)1; (GlcNAc)3 (Man)3 (Asn)1; (GlcNAc)4 (Man)3 (Asn)1; Core fucose; (Gal)2 (GlcNAc)4 (LFuc)1 (Man)3 (Asn)1; DS 3; (GlcNAc)5 (Man)3 (Asn)1; (GlcNAc)5 (Man)3 (Asn)1; (GlcNAc)6 (Man)3 (Asn)1; (GlcNAc)7 (Man)3 (Asn)1; (Glc)2 (GlcNAc)2 (Man)9 (Asn)1; (GlcNAc)2 (Man)4 (PP-Dol)1; (GlcNAc)2 (Man)6 (PP-Dol)1; (GlcNAc)2 (Man)7 (PP-Dol)1; (GlcNAc)2 (Man)8 (PP-Dol)1; (Glc)1 (GlcNAc)2 (Man)9 (PP-Dol)1; (Glc)2 (GlcNAc)2 (Man)9 (PP-Dol)1; (GlcNAc)2 (Man)8 (Asn)1

## Modules complete in this genome
N-glycan precursor biosynthesis (M00055)
N-glycosylation by oligosaccharyltransferase (M00072)
N-glycan precursor trimming (M00073)

## Related pathways
Fructose and mannose metabolism; Other glycan degradation; Various types of N-glycan biosynthesis; Amino sugar and nucleotide sugar metabolism; Glycosylphosphatidylinositol (GPI)-anchor biosynthesis; Terpenoid backbone biosynthesis
